One subsystem of Vibrio-natriegens-ATCC_14048-M9 (27410/27410-2020-group-project-group-7_vibrio-natriegens), a genome-scale metabolic model of Vibrio natriegens NBRC 15636 = ATCC 14048 = DSM 759: 3 reactions and 5 genes.
The model file names no subsystems; reactions are grouped by the subsystem or pathway that their identifiers have in BiGG, VMH, KEGG or MetaCyc, so a group may be only a fragment of its pathway.

- D-Glyceraldehyde + H+ + NADPH => Glycerol + NADP+ in the cytosol. Alcohol dehydrogenase  glycerol  NADP (EC 1.1.1.72), encoded by WP_020335920.1.
- ATP + Dihydroxyacetone => ADP + Dihydroxyacetone phosphate + H+ in the cytosol. Dihydroxyacetone kinase (EC 2.7.1.29), encoded by WP_020334177.1.
- D-Glyceraldehyde + H2O + NAD+ => (R)-Glycerate + 2 H+ + NADH in the cytosol. D-Glyceraldehyde dehydrogenase (EC 1.2.1.3), encoded by WP_014231945.1 or WP_020335441.1 or WP_024372674.1.

Genes: WP_020335920.1, WP_020334177.1, WP_014231945.1, WP_020335441.1, WP_024372674.1

Subsystem: Glycerolipid metabolism